Phytohormone action > signalling peptides > NCRP (non-cysteine-rich-peptide) category > PNP-peptide activity
Actinidia chinensis, MapMan bin assignment (PLAZA 5.0)

Identifier: 11.10.1.12
Parent bin: Phytohormone action > signalling peptides > NCRP (non-cysteine-rich-peptide) category
Child terms with annotated genes: Phytohormone action > signalling peptides > NCRP (non-cysteine-rich-peptide) category > PNP-peptide activity > PNP precursor polypeptide (7); Phytohormone action > signalling peptides > NCRP (non-cysteine-rich-peptide) category > PNP-peptide activity > PNP peptide receptor (PNP-R) (1)

Phytohormone action > signalling peptides > NCRP (non-cysteine-rich-peptide) category > PNP-peptide activity > PNP precursor polypeptide (7):
Actinidia15695, Actinidia31681, Actinidia21995, Actinidia08348, Actinidia13262, Actinidia04229, Actinidia07323

Phytohormone action > signalling peptides > NCRP (non-cysteine-rich-peptide) category > PNP-peptide activity > PNP peptide receptor (PNP-R) (1):
Actinidia23296
